Organism: Symbiodinium microadriaticum. Proteins placed by automatic annotation (unreviewed entries).

Sub-pathway: GMP from XMP (L-Gln route)
Step 1 of 1: GMP synthase (glutamine-hydrolyzing) (EC 6.3.5.2). Genes: guaA (AK812_SmicGene10930, A0A1Q9EEL5)
  XMP + L-glutamine + ATP + H2O = GMP + L-glutamate + AMP + diphosphate + 2 H(+) [RHEA:11680]

Pathway: GMP biosynthesis (purine metabolism) in Symbiodinium microadriaticum.
